# Redox homeostasis > tocopherol biosynthesis

Organism: Zea mays
Source: MapMan bin assignment (MapMan store resource 537)

Redox homeostasis > tocopherol biosynthesis > 4-hydroxyphenylpyruvate dioxygenase (HPPD) (2):
LOC103633803, LOC606444

Redox homeostasis > tocopherol biosynthesis > homogentisate phytyltransferase (HPT) (4):
LOC103651727, LOC100192568, LOC103638712, LOC732789

Redox homeostasis > tocopherol biosynthesis > MPBQ-methyltransferase (VTE3) (1):
LOC100284931

Redox homeostasis > tocopherol biosynthesis > tocopherol cyclase (VTE1/TC) (1):
- LOC541877 (sucrose export defective 1)

Redox homeostasis > tocopherol biosynthesis > gamma-tocopherol methyltransferase (VTE4/TMT) (1):
LOC732837

Redox homeostasis > tocopherol biosynthesis > phytol kinase (VTE5) (1):
- LOC732748 (putative phytol kinase, chloroplastic)

Redox homeostasis > tocopherol biosynthesis > phytyl-phosphate kinase (VTE6) (1):
- LOC100283913 (putative conserved membrane protein)

Identifier: 10.6
Parent bin: Redox homeostasis
Child terms with annotated genes: Redox homeostasis > tocopherol biosynthesis > 4-hydroxyphenylpyruvate dioxygenase (HPPD) (2); Redox homeostasis > tocopherol biosynthesis > homogentisate phytyltransferase (HPT) (4); Redox homeostasis > tocopherol biosynthesis > MPBQ-methyltransferase (VTE3) (1); Redox homeostasis > tocopherol biosynthesis > tocopherol cyclase (VTE1/TC) (1); Redox homeostasis > tocopherol biosynthesis > gamma-tocopherol methyltransferase (VTE4/TMT) (1); Redox homeostasis > tocopherol biosynthesis > phytol kinase (VTE5) (1); Redox homeostasis > tocopherol biosynthesis > phytyl-phosphate kinase (VTE6) (1)
